Cofactor and Prosthetic Group Biosynthesis in Atopobium deltae DNF00019
Subsystem of EMBL GEMs Atopobium deltae DNF00019, a genome-scale metabolic model of Atopobium deltae DNF00019. It holds 62 reactions and 39 genes.
The model file names no subsystems; reactions are grouped by the subsystem or pathway that their identifiers have in BiGG, VMH, KEGG or MetaCyc, so a group may be only a fragment of its pathway.

- 4-amino-4-deoxychorismate => 4-Aminobenzoate + H+ + Pyruvate in the cytosol. 4-aminobenzoate synthase (EC 4.1.3.38), encoded by WP_066305355.1.
- 4-Aminobenzoate + 6-hydroxymethyl-dihydropterin pyrophosphate => Dihydropteroate + Diphosphate in the cytosol. Dihydropteroate synthase (EC 2.5.1.15), encoded by WP_066304632.1.
- ATP + Dihydropteroate + L-Glutamate => ADP + 7,8-Dihydrofolate + H+ + Phosphate in the cytosol. Dihydrofolate synthase (EC 6.3.2.17), encoded by WP_082715625.1.
- 7,8-Dihydrofolate + H+ + Nicotinamide adenine dinucleotide phosphate - reduced <=> Nicotinamide adenine dinucleotide phosphate + 5,6,7,8-Tetrahydrofolate in the cytosol. Dihydrofolate reductase (EC 1.5.1.3), encoded by WP_066305375.1.
- Glyceraldehyde 3-phosphate + H+ + Pyruvate => CO2 + 1-deoxy-D-xylulose 5-phosphate in the cytosol. 1-deoxy-D-xylulose 5-phosphate synthase (EC 2.2.1.7), no gene assigned.
- 1-deoxy-D-xylulose 5-phosphate + H+ + Nicotinamide adenine dinucleotide phosphate - reduced => 2-C-methyl-D-erythritol 4-phosphate + Nicotinamide adenine dinucleotide phosphate in the cytosol. 1-deoxy-D-xylulose reductoisomerase (EC 1.1.1.267), encoded by WP_066304436.1.
- 2-C-methyl-D-erythritol 4-phosphate + CTP + H+ => 4-(cytidine 5'-diphospho)-2-C-methyl-D-erythritol + Diphosphate in the cytosol. 2-C-methyl-D-erythritol 4-phosphate cytidylyltransferase (EC 2.7.7.60), encoded by WP_082715707.1.
- 4-(cytidine 5'-diphospho)-2-C-methyl-D-erythritol + ATP => 2-phospho-4-(cytidine 5'-diphospho)-2-C-methyl-D-erythritol + ADP + H+ in the cytosol. 4-(cytidine 5'-diphospho)-2-C-methyl-D-erythritol kinase (EC 2.7.1.148), encoded by WP_082715524.1.
- 2-phospho-4-(cytidine 5'-diphospho)-2-C-methyl-D-erythritol => 2-C-methyl-D-erythritol 2,4-cyclodiphosphate + CMP in the cytosol. 2-C-methyl-D-erythritol 2,4-cyclodiphosphate synthase (EC 4.6.1.12), encoded by WP_066306590.1.
- 2-C-methyl-D-erythritol 2,4-cyclodiphosphate + Nicotinamide adenine dinucleotide - reduced => 1-hydroxy-2-methyl-2-(E)-butenyl 4-diphosphate + H2O + Nicotinamide adenine dinucleotide in the cytosol. 2C-methyl-D-erythritol 2,4 cyclodiphosphate dehydratase, encoded by WP_066304434.1.
- H+ + 1-hydroxy-2-methyl-2-(E)-butenyl 4-diphosphate + Nicotinamide adenine dinucleotide - reduced => Dimethylallyl diphosphate + H2O + Nicotinamide adenine dinucleotide in the cytosol. 1-hydroxy-2-methyl-2-(E)-butenyl 4-diphosphate reductase (dmpp) (EC 1.17.1.2), encoded by WP_066304344.1 or WP_066305757.1.
- Dimethylallyl diphosphate + Isopentenyl diphosphate => Geranyl diphosphate + Diphosphate in the cytosol. Dimethylallyltranstransferase (EC 2.5.1.1), encoded by WP_082715703.1.
- Geranyl diphosphate + Isopentenyl diphosphate => Farnesyl diphosphate + Diphosphate in the cytosol. Geranyltranstransferase (EC 2.5.1.10), encoded by WP_082715703.1.
- Farnesyl diphosphate + 5 Isopentenyl diphosphate => All-trans-Octaprenyl diphosphate + 5 Diphosphate in the cytosol. Octaprenyl pyrophosphate synthase (EC 2.5.1.90), no gene assigned.
- 1,4-Dihydroxy-2-naphthoate + All-trans-Octaprenyl diphosphate => 2-Demethylmenaquinone 8 + CO2 + H+ + Diphosphate in the cytosol. 1,4-dihydroxy-2-naphthoate octaprenyltransferase, no gene assigned.
- 4-Hydroxybenzoate + All-trans-Octaprenyl diphosphate => 3-Octaprenyl-4-hydroxybenzoate + Diphosphate in the cytosol. Hydroxybenzoate octaprenyltransferase (EC 2.5.1.39), no gene assigned.
- 3-Octaprenyl-4-hydroxybenzoate + H+ => 2-Octaprenylphenol + CO2 in the cytosol. Octaprenyl-hydroxybenzoate decarboxylase (EC 4.1.1.98), no gene assigned.
- 2-Octaprenylphenol + 0.5 O2 => 2-Octaprenyl-6-hydroxyphenol in the cytosol. 2-Octaprenylphenol hydroxylase, no gene assigned.
- Farnesyl diphosphate + 8 Isopentenyl diphosphate => 8 Diphosphate + Undecaprenyl diphosphate in the cytosol. Undecaprenyl diphosphate synthase (EC 2.5.1, 2.5.1.31, 2.5.1.), encoded by WP_082715501.1.
- H+ + 1-hydroxy-2-methyl-2-(E)-butenyl 4-diphosphate + Nicotinamide adenine dinucleotide - reduced => H2O + Isopentenyl diphosphate + Nicotinamide adenine dinucleotide in the cytosol. 1-hydroxy-2-methyl-2-(E)-butenyl 4-diphosphate reductase (ipdp) (EC 1.17.1.2), encoded by WP_066304344.1 or WP_066305757.1.
- ATP + L-Cysteine + 1-deoxy-D-xylulose 5-phosphate + L-Tyrosine => 4-Methyl-5-(2-phosphoethyl)-thiazole + L-Alanine + AMP + CO2 + H+ + H2O + Diphosphate + 4-Hydroxy-benzyl alcohol in the cytosol. Thiazole phosphate synthesis, encoded by WP_066305869.1 and WP_082715619.1.
- 2-Methyl-4-amino-5-hydroxymethylpyrimidine diphosphate + 4-Methyl-5-(2-phosphoethyl)-thiazole + H+ => Diphosphate + Thiamin monophosphate in the cytosol. Thiamine-phosphate diphosphorylase (EC 2.5.1.3), no gene assigned.
- ATP + Thiamin monophosphate => ADP + Thiamine diphosphate in the cytosol. Thiamine-phosphate kinase (EC 2.7.4.16), no gene assigned.
- L-Alanine + Pyridoxal 5'-phosphate => Pyridoxamine 5'-phosphate + Pyruvate in the cytosol. Alanine transaminase, no gene assigned.
- H2O + O2 + Pyridoxamine 5'-phosphate => Hydrogen peroxide + Ammonium + Pyridoxal 5'-phosphate in the cytosol. Pyridoxamine 5'-phosphate oxidase (EC 1.4.3.5), encoded by WP_082715581.1.
- Dethiobiotin + 2 Sulfur <=> Biotin + Hydrogen sulfide in the cytosol. Biotin synthase (EC 2.8.1.6), no gene assigned.
- Chorismate => 4-Hydroxybenzoate + Pyruvate in the cytosol. Chorismate pyruvate lyase (EC 4.1.3.40), no gene assigned.
- ATP + GDP => AMP + H+ + Guanosine 3',5'-bis(diphosphate) in the cytosol. GDP diphosphokinase (EC 2.7.6.5), encoded by WP_066306212.1.
- H2O + Guanosine 3',5'-bis(diphosphate) => GDP + Diphosphate in the cytosol. Guanosine-3',5'-bis(diphosphate) 3'-diphosphatase (EC 3.1.7.2), encoded by WP_066306212.1 or WP_082715552.1.
- GTP + H2O => 2-Amino-4-hydroxy-6-(erythro-1,2,3-trihydroxypropyl)dihydropteridine triphosphate + Formate + H+ in the cytosol. GTP cyclohydrolase I (EC 3.5.4.16), encoded by WP_066305410.1.
- 2-Amino-4-hydroxy-6-(erythro-1,2,3-trihydroxypropyl)dihydropteridine triphosphate + H2O => Dihydroneopterin monophosphate + H+ + Diphosphate in the cytosol. Dihydroneopterin triphosphate pyrophosphatase (EC 3.6.1.67), encoded by WP_066304424.1 or WP_066305373.1.
- Dihydroneopterin monophosphate + H2O => Dihydroneopterin + Phosphate in the cytosol. Dihydroneopterin monophosphate dephosphorylase (EC 3.6.1.-), encoded by WP_066304424.1.
- Dihydroneopterin <=> 6-hydroxymethyl dihydropterin + Glycolaldehyde in the cytosol. Dihydroneopterin aldolase reversible (EC 4.1.2.25), encoded by WP_066305052.1.
- 6-hydroxymethyl dihydropterin + ATP => 6-hydroxymethyl-dihydropterin pyrophosphate + AMP + H+ in the cytosol. 6-hydroxymethyl-dihydropterin pyrophosphokinase (EC 2.7.6.3), no gene assigned.
- ATP + GTP => AMP + Guanosine 3'-diphosphate 5'-triphosphate + H+ in the cytosol. GTP diphosphokinase (EC 2.7.6.5), encoded by WP_066304363.1.
- Guanosine 3'-diphosphate 5'-triphosphate + H2O => GTP + Diphosphate in the cytosol. Guanosine 3'-diphosphate 5'-triphosphate 3'-diphosphatase (EC 3.1.7.2), encoded by WP_066306212.1 or WP_082715552.1.
- 4-Amino-5-hydroxymethyl-2-methylpyrimidine + ATP => 4-Amino-2-methyl-5-phosphomethylpyrimidine + ADP + H+ in the cytosol. Hydroxymethylpyrimidine kinase (ATP) (EC 2.7.1.49), encoded by WP_066305473.1.
- 4-Amino-2-methyl-5-phosphomethylpyrimidine + ATP => 2-Methyl-4-amino-5-hydroxymethylpyrimidine diphosphate + ADP in the cytosol. Phosphomethylpyrimidine kinase (EC 2.7.4.7), encoded by WP_066305473.1.
- 2-Methyl-4-amino-5-hydroxymethylpyrimidine diphosphate + H2O => 4-Amino-2-methyl-5-phosphomethylpyrimidine + H+ + Phosphate in the cytosol. 2-Methyl-4-amino-5-hydroxymethylpyrimidine diphosphatase, encoded by WP_082715689.1.
- 3-Methyl-2-oxobutanoate + H2O + 5,10-Methylenetetrahydrofolate => 2-Dehydropantoate + 5,6,7,8-Tetrahydrofolate in the cytosol. 3-methyl-2-oxobutanoate hydroxymethyltransferase (EC 2.1.2.11), no gene assigned.
- 2-Dehydropantoate + H+ + Nicotinamide adenine dinucleotide phosphate - reduced => Nicotinamide adenine dinucleotide phosphate + (R)-Pantoate in the cytosol. 2-dehydropantoate 2-reductase (EC 1.1.1.169), no gene assigned.
- Beta-Alanine + ATP + (R)-Pantoate => AMP + H+ + (R)-Pantothenate + Diphosphate in the cytosol. Pantothenate synthase (EC 6.3.2.1), encoded by WP_066306038.1.
- ATP + (R)-Pantothenate => D-4'-Phosphopantothenate + ADP + H+ in the cytosol. Pantothenate kinase (EC 2.7.1.33), encoded by WP_066304628.1.
- D-4'-Phosphopantothenate + CTP + L-Cysteine => N-((R)-4-Phosphopantothenoyl)-L-cysteine + CMP + H+ + Diphosphate in the cytosol. Phosphopantothenate-cysteine ligase (EC 6.3.2.5), encoded by WP_066305770.1.
- N-((R)-4-Phosphopantothenoyl)-L-cysteine + H+ => CO2 + Pantetheine 4'-phosphate in the cytosol. Phosphopantothenoylcysteine decarboxylase (EC 4.1.1.36), encoded by WP_066305770.1.
- ATP + H+ + Pantetheine 4'-phosphate => Dephospho-CoA + Diphosphate in the cytosol. Pantetheine-phosphate adenylyltransferase (EC 2.7.7.3), encoded by WP_066306091.1.
- ATP + Dephospho-CoA => ADP + Coenzyme A + H+ in the cytosol. Dephospho-CoA kinase (EC 2.7.1.24), encoded by WP_082715485.1.
- H2O + Nicotinamide adenine dinucleotide => AMP + 2 H+ + NMN in the cytosol. NAD diphosphatase (EC 3.6.1.9), encoded by WP_066304892.1.
- ATP + Nicotinamide adenine dinucleotide => ADP + H+ + Nicotinamide adenine dinucleotide phosphate in the cytosol. NAD kinase (EC 2.7.1.23), encoded by WP_066305338.1.
- ATP + Deamino-NAD+ + Ammonium => AMP + H+ + Nicotinamide adenine dinucleotide + Diphosphate in the cytosol. NAD synthase (nh3) (EC 6.3.1.5), encoded by WP_066304854.1 or WP_066305076.1.
- H2O + Nicotinamide => Nicotinate + Ammonium in the cytosol. Nicotinamidase (EC 3.5.1.19), encoded by WP_066306009.1.
- ATP + H2O + Nicotinate + 5-Phospho-alpha-D-ribose 1-diphosphate => ADP + Nicotinate D-ribonucleotide + Phosphate + Diphosphate in the cytosol. Nicotinic acid mononucleotide pyrophosphorylase (EC 6.3.4.21), encoded by WP_066305610.1.
- O-Succinylbenzoyl-CoA => Coenzyme A + 1,4-Dihydroxy-2-naphthoate in the cytosol. Naphthoate synthase (EC 4.1.3.36), no gene assigned.
- ATP + Pyridoxal => ADP + H+ + Pyridoxal 5'-phosphate in the cytosol. Pyridoxal kinase (EC 2.7.1.35), no gene assigned.
- ATP + Riboflavin => ADP + FMN + H+ in the cytosol. Riboflavin kinase (EC 2.7.1.26), encoded by WP_082715654.1.
- ATP + FMN + H+ => Flavin adenine dinucleotide oxidized + Diphosphate in the cytosol. FMN adenylyltransferase (EC 2.7.7.2), encoded by WP_082715654.1.
- FMN + H+ + Nicotinamide adenine dinucleotide - reduced => Reduced FMN + Nicotinamide adenine dinucleotide in the cytosol. FMN reductase (EC 1.5.1.42), encoded by WP_082715606.1.
- 5'-Deoxyadenosine + H2O => 5'-deoxyribose + Adenine in the cytosol. 5'-deoxyadenosine nuclosidase, no gene assigned.
- [2Fe-2S] iron-sulfur cluster + S-Adenosyl-L-methionine + Dethiobiotin => [2Fe-1S] desulfurated iron-sulfur cluster + Biotin + 5'-Deoxyadenosine + H+ + L-Methionine in the cytosol. Biotin synthase, no gene assigned.
- [2Fe-1S] desulfurated iron-sulfur cluster + IscS with bound sulfur + IscU scaffold protein => 4 H+ + IscS sulfur acceptor protein + IscU with bound [2Fe-2S] cluster in the cytosol. ISC [2Fe-2S] regeneration, no gene assigned.
- L-Cysteine + IscS sulfur acceptor protein => L-Alanine + IscS with bound sulfur in the cytosol. ISC Cysteine desulfuration, encoded by WP_066305766.1.
- 4 H+ + IscU with bound [2Fe-2S] cluster => [2Fe-2S] iron-sulfur cluster + IscU scaffold protein in the cytosol. ISC [2Fe-2S] Transfer, no gene assigned.

Genes: WP_082715689.1, WP_066305355.1, WP_082715524.1, WP_066305375.1, WP_082715625.1, WP_066305052.1, WP_066304632.1, WP_082715703.1, WP_066304344.1, WP_066305757.1, WP_066304424.1, WP_066305373.1, WP_082715485.1, WP_066304436.1, WP_082715654.1, WP_082715606.1, WP_066306212.1, WP_082715552.1, WP_066305410.1, WP_066304363.1, WP_066305473.1, WP_066305766.1, WP_066304434.1, WP_066306590.1, WP_082715707.1, WP_066304892.1, WP_066305338.1, WP_066304854.1, WP_066305076.1, WP_066305610.1, WP_066306009.1, WP_066306038.1, WP_066304628.1, WP_066305770.1, WP_066306091.1, WP_082715581.1, WP_066305869.1, WP_082715619.1, WP_082715501.1